L-lysine degradation via saccharopine pathway in Serpula lacrymans var. lacrymans S7.3

Class: Amino-acid degradation. Proteins placed by automatic annotation (unreviewed entries).

Other members. Genes: SERLA73DRAFT_47073 (F8PKW2), SERLA73DRAFT_169625 (F8Q1Z1)
